One subsystem of EMBL GEMs Pseudomonas psychrotolerans PRS08 11306, a genome-scale metabolic model of Pseudomonas psychrotolerans PRS08 11306: 13 reactions and 13 genes.
The model file names no subsystems; reactions are grouped by the subsystem or pathway that their identifiers have in BiGG, VMH, KEGG or MetaCyc, so a group may be only a fragment of its pathway.

1. Homoserine O trans acetylase, EC 2.3.1.31
   Acetyl-CoA + L-Homoserine <-> CoA + O Acetyl L homoserine  (cytosol)
   Genes: WP_058762956.1 and WP_058779867.1

2. Metb1, EC 2.5.1.48
   L-Cysteine + O Acetyl L homoserine -> Acetate + L-Cystathionine + H+  (cytosol)

3. Cystathionine b-lyase, EC 4.4.1.8
   L-Cystathionine + H2O -> L-Homocysteine + Ammonium + Pyruvate  (cytosol)
   Genes: WP_058762567.1 or WP_074527968.1

4. Adenosylhomocysteinase, EC 3.3.1.1
   S-Adenosyl-L-homocysteine + H2O <-> Adenosine + L-Homocysteine  (cytosol)
   Genes: WP_058766228.1

5. Homocysteine S-methyltransferase, EC 2.1.1.10
   S-Adenosyl-L-methionine + L-Homocysteine -> S-Adenosyl-L-homocysteine + H+ + L-Methionine  (cytosol)
   Genes: WP_058785423.1

6. Cytosine 5 methyltransferase, EC 2.1.1.37
   S-Adenosyl-L-methionine + Cytosine <-> S-Adenosyl-L-homocysteine + H+ + 5-Methylcytosine  (cytosol)

7. Methionine adenosyltransferase, EC 2.5.1.6
   ATP + H2O + L-Methionine -> S-Adenosyl-L-methionine + Phosphate + Diphosphate  (cytosol)
   Genes: WP_058784713.1

8. Methionine oxidation (spontaneous)
   Hydrogen peroxide + L-Methionine -> H2O + L-Methionine Sulfoxide  (cytosol)
   Genes: none (spontaneous)

9. L-methionine-S-oxide reductase, EC 1.8.4.14
   L-Methionine Sulfoxide + Reduced thioredoxin -> H2O + L-Methionine + Oxidized thioredoxin  (cytosol)
   Genes: (WP_058760317.1 and WP_074529372.1) or (WP_058760880.1 and WP_074529372.1)

10. Methionine oxidation 2 (spontaneous)
   Hydrogen peroxide + L-Methionine -> H2O + L-methionine-R-sulfoxide  (cytosol)
   Genes: none (spontaneous)

11. L-methionine-R-sulfoxide reductase, EC 1.8.4.14
   L-methionine-R-sulfoxide + Reduced thioredoxin -> H2O + L-Methionine + Oxidized thioredoxin  (cytosol)
   Genes: WP_058762841.1 or (WP_058760317.1 and WP_058762841.1) or (WP_058760880.1 and WP_058762841.1)

12. Methionine synthase, EC 2.1.1.13
   5-Methyltetrahydrofolate + L-Homocysteine -> H+ + L-Methionine + 5,6,7,8-Tetrahydrofolate  (cytosol)
   Genes: WP_074527867.1 or WP_074529600.1

13. METS, EC 2.1.1.13
   5-Methyltetrahydrofolate + L-Homocysteine -> L-Methionine + 5,6,7,8-Tetrahydrofolate  (cytosol)
   Genes: WP_074529600.1

Subsystem: Methionine Metabolism